2-deoxy-D-ribose 1-phosphate degradation in Mycobacterium lehmannii

Class: Carbohydrate degradation. Proteins placed by automatic annotation (unreviewed entries).

Sub-pathway: D-glyceraldehyde 3-phosphate and acetaldehyde from 2-deoxy-alpha-D-ribose 1-phosphate
Step 2 of 2: deoxyribose-phosphate aldolase (EC 4.1.2.4). Genes: deoC (AU192_09495, A0A101A079)
  2-deoxy-D-ribose 5-phosphate = D-glyceraldehyde 3-phosphate + acetaldehyde [RHEA:12821]
